Organism: Colocasia esculenta. Proteins placed by automatic annotation (unreviewed entries).

Sub-pathway: (S)-3-hydroxy-3-methylglutaryl-CoA from 3-isovaleryl-CoA
Step 2 of 3: methylcrotonoyl-CoA carboxylase (EC 6.4.1.4). Genes: Taro_014922 (A0A843URL5)
  3-methylbut-2-enoyl-CoA + hydrogencarbonate + ATP = 3-methyl-(2E)-glutaconyl-CoA + ADP + phosphate + H(+) [RHEA:13589]

Pathway: L-leucine degradation (amino-acid degradation) in Colocasia esculenta.
